# Protein biosynthesis > ribosome biogenesis > small ribosomal subunit (SSU) > SSU processome > pre-40S ribosomal subunit nuclear assembly > UtpB module

Organism: Carica papaya
Source: MapMan bin assignment (PLAZA 5.0)

Protein biosynthesis > ribosome biogenesis > small ribosomal subunit (SSU) > SSU processome > pre-40S ribosomal subunit nuclear assembly > UtpB module > assembly factor (UTP18) (1):
Cpa.g.sc200.5

Protein biosynthesis > ribosome biogenesis > small ribosomal subunit (SSU) > SSU processome > pre-40S ribosomal subunit nuclear assembly > UtpB module > assembly factor (UTP21) (3):
Cpa.g.c29901 Cpa.g.sc74.37 Cpa.g.sc74.40

Protein biosynthesis > ribosome biogenesis > small ribosomal subunit (SSU) > SSU processome > pre-40S ribosomal subunit nuclear assembly > UtpB module > assembly factor (UTP12) (1):
Cpa.g.sc5.157

Protein biosynthesis > ribosome biogenesis > small ribosomal subunit (SSU) > SSU processome > pre-40S ribosomal subunit nuclear assembly > UtpB module > assembly factor (TOZ) (1):
Cpa.g.sc43.118

Protein biosynthesis > ribosome biogenesis > small ribosomal subunit (SSU) > SSU processome > pre-40S ribosomal subunit nuclear assembly > UtpB module > assembly factor (PWP2/UTP1) (1):
Cpa.g.sc10.221

Protein biosynthesis > ribosome biogenesis > small ribosomal subunit (SSU) > SSU processome > pre-40S ribosomal subunit nuclear assembly > UtpB module > assembly factor (UTP6) (1):
Cpa.g.sc1199.5

Identifier: 17.1.3.2.1.3
Parent bin: Protein biosynthesis > ribosome biogenesis > small ribosomal subunit (SSU) > SSU processome > pre-40S ribosomal subunit nuclear assembly
Child terms with annotated genes: Protein biosynthesis > ribosome biogenesis > small ribosomal subunit (SSU) > SSU processome > pre-40S ribosomal subunit nuclear assembly > UtpB module > assembly factor (UTP18) (1); Protein biosynthesis > ribosome biogenesis > small ribosomal subunit (SSU) > SSU processome > pre-40S ribosomal subunit nuclear assembly > UtpB module > assembly factor (UTP21) (3); Protein biosynthesis > ribosome biogenesis > small ribosomal subunit (SSU) > SSU processome > pre-40S ribosomal subunit nuclear assembly > UtpB module > assembly factor (UTP12) (1); Protein biosynthesis > ribosome biogenesis > small ribosomal subunit (SSU) > SSU processome > pre-40S ribosomal subunit nuclear assembly > UtpB module > assembly factor (TOZ) (1); Protein biosynthesis > ribosome biogenesis > small ribosomal subunit (SSU) > SSU processome > pre-40S ribosomal subunit nuclear assembly > UtpB module > assembly factor (PWP2/UTP1) (1); Protein biosynthesis > ribosome biogenesis > small ribosomal subunit (SSU) > SSU processome > pre-40S ribosomal subunit nuclear assembly > UtpB module > assembly factor (UTP6) (1)
